Lipoprotein biosynthesis (diacylglyceryl transfer) in Candidatus Enterococcus testudinis

Class: Protein modification. Proteins placed by automatic annotation (unreviewed entries).

Member: phosphatidylglycerol--prolipoprotein diacylglyceryl transferase (EC 2.5.1.145). Genes: lgt (A5886_001181, A0A242A501)
  L-cysteinyl-[prolipoprotein] + a 1,2-diacyl-sn-glycero-3-phospho-(1'-sn-glycerol) = an S-1,2-diacyl-sn-glyceryl-L-cysteinyl-[prolipoprotein] + sn-glycerol 1-phosphate + H(+) [RHEA:56712]
